DTDP-L-rhamnose biosynthesis in Anaerococcus obesiensis

Class: Carbohydrate biosynthesis. Proteins placed by automatic annotation (unreviewed entries).

Other members. Genes: I6H46_05500 (A0A7T7USJ1)
